Path2Models BMID000000141970: Xylene degradation
Organism: Cryptosporidium hominis TU502
2 reactions and 1 gene.
The model assigns no subsystems; reactions are grouped by the KEGG pathway of their KEGG reaction, so a group may be only a fragment of its pathway. Arrows are two-way because the pipeline did not curate directions.

1. acetaldehyde:NAD+ oxidoreductase (CoA-acetylating) (MNXR353_i), EC 1.2.1.10
   H(+) + NADH(2-) + acetyl-CoA(4-) ⇌ CoA + acetaldehyde + NAD(+)  (intracellular)
   Genes: Chro.80199

2. 3-Methylcatechol:oxygen 2,3-oxidoreductase(decyclizing) (MNXR54912_i), EC 1.13.11.-, 1.13.11.2
   H(+) + 2-Hydroxy-6-keto-2,4-heptadienoate ⇌ 3-methylcatechol + dioxygen  (intracellular)